AMP biosynthesis via salvage pathway in Salipiger abyssi

Class: Purine metabolism. Proteins placed by automatic annotation (unreviewed entries).

Sub-pathway: AMP from ADP
Step 1 of 1: adenylate kinase (EC 2.7.4.3). Genes: adk (Ga0080574_TMP1504, A0A1P8URA1), adk (Ga0080574_TMP3657, A0A1P8UX55)
  AMP + ATP = 2 ADP [RHEA:12973]

Sub-pathway: AMP from adenine
Step 1 of 1: adenine phosphoribosyltransferase (EC 2.4.2.7). Genes: apt (Ga0080574_TMP1211, A0A1P8UQ68)
  AMP + diphosphate = 5-phospho-alpha-D-ribose 1-diphosphate + adenine [RHEA:16609]
